UDP-α-D-galacturonate biosynthesis II (from D-galacturonate)

Organism: Marchantia polymorpha
Source: MpolymorphaCyc enzyme list, placed on PMN pathways by enzyme name (computationally predicted pathway/genome database)

Reaction steps:
1. aldehydo-D-galacturonate <=> D-galactopyranuronate (RXN-14753; spontaneous)
2. D-galactopyranuronate + ATP => H+ + α-D-galacturonate 1-phosphate + ADP (EC 2.7.1.44; GALACTURONOKINASE-RXN)
   enzyme: D-galacturonokinase, encoded by Mapoly0128s0021
3. H+ + α-D-galacturonate 1-phosphate + UTP => UDP-α-D-galacturonate + diphosphate (RXN-3)
   no enzyme is linked to this step in the database

Genes (1): Mapoly0128s0021

Identifier: PWY-4
Synonyms: UDP-D-galacturonate biosynthesis (salvage pathway)
Pathway class: UDP-sugar Biosynthesis
Linked pathways: UDP-α-D-galacturonate -> homogalacturonan biosynthesis
Evidence in the reference record: experimental
References: PMID 14479162, 13752745, 14479161

Summary (from the reference record of this pathway):
General Information: Galacturonate (GalA) is a major sugar residue of plant pectic polysaccharides and a minor component of some plant arabinogalactan proteins (Darvill et al., 1980; Yates et al., 1996). GalA is also found in various cell-surface polysaccharides of different Gram negative bacteria (for review see [PMID 15563616]). The existence of GalA is not restricted to Gram-negative bacteria being present in the capsular polysaccharide of the Gram-positive human pathogen type-I Streptococcus pneumoniae, as well as in certain polysaccharides of the Cyanobacterium spp.. The synthesis of GalA-containing polymers requires UDP-α-D-galacturonate (UDP-GalA). The formation of UDP-D-GalA occurs via two routes: a) a salvage pathway leading to the formation of UDP-D-GalA from free galacturonate (this pathway), and b) a de novo synthesis route involving the epimerisation of UDP-D-glucuronate by a UDP-D-glucuronate 4-epimerase (UDP-α-D-galacturonate biosynthesis I (from UDP-D-glucuronate)). In plants, the primary role of the sugar salvage pathways is presumed to be in the recycling of sugars derived from the turnover of macromolecules such as polysaccharides, galactolipids and proteoglycans, which have sugar components. Key Notes on the Enzymes: The galacturonokinase and UDP-D-galacturonate pyrophosphorylase activities characterizing this pathway have been found in plants from extracts of Phaseolus aureus; unfortunately, further enzymatic characterization is not available at this time.
